Organism: Gleimia coleocanis DSM 15436. Proteins placed by automatic annotation (unreviewed entries).

Member: ribonucleoside-diphosphate reductase (EC 1.17.4.1). Genes: HMPREF0044_0074 (C0VY34), HMPREF0044_0168 (C0VYC8)
  a 2'-deoxyribonucleoside 5'-diphosphate + [thioredoxin]-disulfide + H2O = a ribonucleoside 5'-diphosphate + [thioredoxin]-dithiol [RHEA:23252]

Pathway: DNA replication (genetic information processing) in Gleimia coleocanis DSM 15436.
